A KEGG organism pathway
Organism: Pseudoduganella umbonata (Prokaryotes > Bacteria > Betaproteobacteria > Pseudoduganella)
Derived from the reference map by orthology, which does not show that the pathway is active here.

[Reaction sequence 1]
1) Acetyl-CoA + Oxaloacetate <=> Citrate. Citrate + CoA <=> Acetyl-CoA + H2O + Oxaloacetate (R00351, EC 2.3.3.1, 2.3.3.5). Catalysed by citrate synthase: gltA (FCL38_12725); 2-methylcitrate synthase: prpC (FCL38_05860), prpC (FCL38_28415).
2) Citrate <=> Isocitrate. Citrate <=> cis-Aconitate + H2O (R01325, EC 4.2.1.3). Catalysed by aconitate hydratase: acnA (FCL38_12775). Then: Isocitrate <=> cis-Aconitate + H2O (R01900, EC 4.2.1.3). Catalysed by aconitate hydratase: acnA. Alternatively: Citrate <=> Isocitrate (R01324, EC 4.2.1.3). Catalysed by aconitate hydratase: acnA.
3) Isocitrate => 2-Oxoglutarate. Isocitrate + NADP+ <=> Oxalosuccinate + NADPH + H+ (R01899, EC 1.1.1.42). Catalysed by isocitrate dehydrogenase: FCL38_20770, FCL38_28360. Then: Oxalosuccinate <=> 2-Oxoglutarate + CO2 (R00268, EC 1.1.1.42). Catalysed by isocitrate dehydrogenase: FCL38_20770, FCL38_28360. Alternatively: Isocitrate + NADP+ <=> 2-Oxoglutarate + CO2 + NADPH + H+ (R00267, EC 1.1.1.42). Catalysed by isocitrate dehydrogenase: FCL38_20770, FCL38_28360.
4) 2-Oxoglutarate + Enzyme N6-(lipoyl)lysine => [Dihydrolipoyllysine-residue succinyltransferase] S-succinyldihydrolipoyllysine. 2-Oxoglutarate + Thiamin diphosphate <=> 3-Carboxy-1-hydroxypropyl-ThPP + CO2 (R00621, EC 1.2.4.2). Catalysed by 2-oxoglutarate dehydrogenase E1 component: FCL38_12695. Then: 3-Carboxy-1-hydroxypropyl-ThPP + Enzyme N6-(lipoyl)lysine <=> [Dihydrolipoyllysine-residue succinyltransferase] S-succinyldihydrolipoyllysine + Thiamin diphosphate (R03316, EC 1.2.4.2). Catalysed by 2-oxoglutarate dehydrogenase E1 component: FCL38_12695. Alternatively: 2-Oxoglutarate + Enzyme N6-(lipoyl)lysine <=> [Dihydrolipoyllysine-residue succinyltransferase] S-succinyldihydrolipoyllysine + CO2 (R01700, EC 1.2.4.2). Catalysed by 2-oxoglutarate dehydrogenase E1 component: FCL38_12695.
5) [Dihydrolipoyllysine-residue succinyltransferase] S-succinyldihydrolipoyllysine <=> Succinyl-CoA + Enzyme N6-(dihydrolipoyl)lysine. Succinyl-CoA + Enzyme N6-(dihydrolipoyl)lysine <=> CoA + [Dihydrolipoyllysine-residue succinyltransferase] S-succinyldihydrolipoyllysine (R02570, EC 2.3.1.61). Catalysed by 2-oxoglutarate dehydrogenase E2 component (dihydrolipoamide succinyltransferase): odhB (FCL38_12690).
6) Enzyme N6-(dihydrolipoyl)lysine <=> Enzyme N6-(lipoyl)lysine. Enzyme N6-(dihydrolipoyl)lysine + NAD+ <=> Enzyme N6-(lipoyl)lysine + NADH + H+ (R07618, EC 1.8.1.4). Catalysed by dihydrolipoyl dehydrogenase: lpdA (FCL38_12680), lpdA (FCL38_14805), FCL38_19690.
7) Succinyl-CoA <=> Succinate. ATP + Succinate + CoA <=> ADP + Orthophosphate + Succinyl-CoA (R00405, EC 6.2.1.5). Catalysed by succinyl-CoA synthetase alpha subunit: sucD (FCL38_17550); succinyl-CoA synthetase beta subunit: sucC (FCL38_17555). Alternatively: Succinyl-CoA + Acetate <=> Acetyl-CoA + Succinate (R10343, EC 2.8.3.18). Catalysed by succinyl-CoA:acetate CoA-transferase: FCL38_12815.
8) Succinate <=> Fumarate. Quinone + Succinate <=> Hydroquinone + Fumarate (R02164, EC 1.3.5.1). Catalysed by succinate dehydrogenase flavoprotein subunit: FCL38_01540, FCL38_12740; succinate dehydrogenase iron-sulfur subunit: FCL38_01535, FCL38_12735; succinate dehydrogenase cytochrome b subunit: sdhC (FCL38_01550), sdhC (FCL38_12750); succinate dehydrogenase membrane anchor subunit: sdhD (FCL38_01545), sdhD (FCL38_12745).
9) Fumarate <=> (S)-Malate. (S)-Malate <=> Fumarate + H2O (R01082, EC 4.2.1.2). Catalysed by fumarate hydratase, class I: FCL38_26715; fumarate hydratase, class II: fumC (FCL38_27505).
10) (S)-Malate => Oxaloacetate. (S)-Malate + NAD+ <=> Oxaloacetate + NADH + H+ (R00342, EC 1.1.1.37). Catalysed by malate dehydrogenase: FCL38_12760. Alternatively: (S)-Malate + Quinone <=> Oxaloacetate + Hydroquinone (R00361, EC 1.1.5.4). Catalysed by malate dehydrogenase (quinone): mqo (FCL38_31105).

[Reaction sequence 2]
1) Pyruvate + Thiamin diphosphate => 2-(alpha-Hydroxyethyl)thiamine diphosphate. Pyruvate + Thiamin diphosphate <=> 2-(alpha-Hydroxyethyl)thiamine diphosphate + CO2 (R00014, EC 1.2.4.1). Catalysed by pyruvate dehydrogenase E1 component: aceE (FCL38_14815).
2) 2-(alpha-Hydroxyethyl)thiamine diphosphate + Enzyme N6-(lipoyl)lysine <=> [Dihydrolipoyllysine-residue acetyltransferase] S-acetyldihydrolipoyllysine + Thiamin diphosphate (R03270, EC 1.2.4.1). Catalysed by pyruvate dehydrogenase E1 component: aceE.
3) [Dihydrolipoyllysine-residue acetyltransferase] S-acetyldihydrolipoyllysine <=> Acetyl-CoA + Enzyme N6-(dihydrolipoyl)lysine. Acetyl-CoA + Enzyme N6-(dihydrolipoyl)lysine <=> CoA + [Dihydrolipoyllysine-residue acetyltransferase] S-acetyldihydrolipoyllysine (R02569, EC 2.3.1.12). Catalysed by pyruvate dehydrogenase E2 component (dihydrolipoyllysine-residue acetyltransferase): aceF (FCL38_14810).
Alternative to steps 1-3: Pyruvate => Acetyl-CoA. Pyruvate + CoA + NAD+ <=> Acetyl-CoA + CO2 + NADH + H+ (R00209, EC 1.2.1.104). Catalysed by pyruvate dehydrogenase E1 component: aceE; dihydrolipoyl dehydrogenase: lpdA, FCL38_19690; pyruvate dehydrogenase E2 component (dihydrolipoyllysine-residue acetyltransferase): aceF.
4) Enzyme N6-(dihydrolipoyl)lysine <=> Enzyme N6-(lipoyl)lysine. Reaction R07618 (lpdA, FCL38_19690), as in step 6 of reaction sequence 1.

[Further reactions]
Oxaloacetate => Phosphoenolpyruvate. GTP + Oxaloacetate <=> GDP + Phosphoenolpyruvate + CO2 (R00431, EC 4.1.1.32). Catalysed by phosphoenolpyruvate carboxykinase (GTP): FCL38_19515.
Oxaloacetate => Phosphoenolpyruvate. ITP + Oxaloacetate <=> IDP + Phosphoenolpyruvate + CO2 (R00726, EC 4.1.1.32). Catalysed by phosphoenolpyruvate carboxykinase (GTP): FCL38_19515.

Name of this pathway: Citrate cycle (TCA cycle) - Pseudoduganella umbonata
KEGG pathway mum00020
Class: Metabolism > Carbohydrate metabolism

[Modules complete in this genome]
Citrate cycle, first carbon oxidation, oxaloacetate => 2-oxoglutarate (M00010)
Citrate cycle, second carbon oxidation, 2-oxoglutarate => oxaloacetate (M00011)
Gluconeogenesis, oxaloacetate => fructose-6P (M00003)
Citrate cycle (TCA cycle, Krebs cycle) (M00009)
Pyruvate oxidation, pyruvate => acetyl-CoA (M00307)
Methylcitrate cycle (M00982)
